One subsystem of Gut microbiome atlas model msp_1063c, a genome-scale metabolic model of Peptostreptococcus sp. MV1 (metagenomic species pangenome msp_1063c): 3 reactions.
The model file names no subsystems; reactions are grouped by the subsystem or pathway that their identifiers have in BiGG, VMH, KEGG or MetaCyc, so a group may be only a fragment of its pathway.

1. 4-hydroxybenzoate,NADPH:oxygen oxidoreductase (1-hydroxylating,, EC 1.14.13.64
   NADPH + O2 + 2 H+ + 4-Hydroxybenzoate -> H2O + NADP + CO2 + Quinol  (cytosol)

2. 4-Carboxymethylbut-3-en-4-olide enol-lactonohydrolase, EC 3.1.1.24
   H2O + 3-oxoadipate-enol-lactone -> H+ + 3-Oxoadipate  (cytosol)

3. Glutaconyl-1-CoA carboxy-lyase, EC 4.1.1.70
   H+ + Glutaconyl-1-CoA -> CO2 + Crotonyl-CoA  (cytosol)

Subsystem: Benzoate degradation